RUNX1 regulates transcription of genes involved in differentiation of myeloid cells

Organism: Sus scrofa
Source: Reactome R-SSC-8939246; GO: regulation of myeloid cell differentiation (GO:0045637)

Inferred computationally, by protein orthology, from the curated human pathway; names of forms and residue numbers follow that pathway's proteins.

References, PMID: 20439113, 15062647, 10816326, 19020999, 14561740

Parent pathway: Transcriptional regulation by RUNX1

Steps:

Step 1: RUNX1:CBFB binds CBP
Inputs: CREBBP + RUNX1:CBFB
Outputs: RUNX1:CBFB:CREBBP
Compartment: nucleoplasm
Where:
  RUNX1:CBFB = complex of CBFB, RUNX1
  RUNX1:CBFB:CREBBP = complex of CREBBP, RUNX1:CBFB
References, PMID: 20439113
Follows, from another pathway: CBFB binds RUNX1 (in Regulation of RUNX1 Expression and Activity)

Participating genes (3): CBFB, CREBBP, RUNX1